Organism: Brachybacterium aquaticum. Proteins placed by automatic annotation (unreviewed entries).

Member: glycine hydroxymethyltransferase (EC 2.1.2.1). Genes: glyA (HNR70_000678, A0A841ABY6)
  (6R)-5,10-methylene-5,6,7,8-tetrahydrofolate + glycine + H2O = (6S)-5,6,7,8-tetrahydrofolate + L-serine [RHEA:15481]
Member: methylenetetrahydrofolate reductase (NADH) (EC 1.5.1.54); methylenetetrahydrofolate reductase [NAD(P)H] (EC 1.5.1.20). Genes: HNR70_000858 (A0A841ACH3)
  (6S)-5-methyl-5,6,7,8-tetrahydrofolate + NAD(+) = (6R)-5,10-methylene-5,6,7,8-tetrahydrofolate + NADH + H(+) [RHEA:19821]
Member: formate--tetrahydrofolate ligase (EC 6.3.4.3). Genes: fhs (HNR70_000299, A0A841A6K1)
  (6S)-5,6,7,8-tetrahydrofolate + formate + ATP = (6R)-10-formyltetrahydrofolate + ADP + phosphate [RHEA:20221]
Member: methylenetetrahydrofolate dehydrogenase (NADP(+)) (EC 1.5.1.5); methenyltetrahydrofolate cyclohydrolase (EC 3.5.4.9). Genes: folD (HNR70_000679, A0A841A7P4)
  (6R)-5,10-methylene-5,6,7,8-tetrahydrofolate + NADP(+) = (6R)-5,10-methenyltetrahydrofolate + NADPH [RHEA:22812]
  (6R)-5,10-methenyltetrahydrofolate + H2O = (6R)-10-formyltetrahydrofolate + H(+) [RHEA:23700]

Pathway: tetrahydrofolate interconversion (one-carbon metabolism) in Brachybacterium aquaticum.
